Pathway: Pentose and glucuronate interconversions - Pseudomonas umsongensis
KEGG pathway pum00040
Organism: Pseudomonas umsongensis (Prokaryotes > Bacteria > other Gammaproteobacteria > Pseudomonas)
Derived from the reference map by orthology, which does not show that the pathway is active here.
Only part of this genome's gene assignments is listed here.
Class: Metabolism > Carbohydrate metabolism

## Reactions
UDP-glucose <=> UDP-glucuronate. UDP-glucose + H2O + 2 NAD+ <=> UDP-glucuronate + 2 NADH + 2 H+ (R00286, EC 1.1.1.22). Catalysed by UDPglucose 6-dehydrogenase: HGP31_16000.
D-Glucose 1-phosphate => UDP-glucose. UTP + D-Glucose 1-phosphate <=> Diphosphate + UDP-glucose (R00289, EC 2.7.7.9). Catalysed by UTP--glucose-1-phosphate uridylyltransferase: galU (HGP31_16715).
2,5-Dioxopentanoate => 2-Oxoglutarate. 2,5-Dioxopentanoate + NADP+ + H2O <=> 2-Oxoglutarate + NADPH + H+ (R00264, EC 1.2.1.26). Catalysed by 2,5-dioxopentanoate dehydrogenase: HGP31_07670, HGP31_13455, HGP31_13875, HGP31_14520, HGP31_19605.
D-Ribulose 5-phosphate <=> D-Xylulose 5-phosphate (R01529, EC 5.1.3.1). Catalysed by ribulose-phosphate 3-epimerase: rpe (HGP31_28425).
D-Ribulose 1-phosphate <=> Glycerone phosphate + Glycolaldehyde (R12696, EC 4.1.2.17). Catalysed by L-fuculose-phosphate aldolase: HGP31_07100.
